L-threonine biosynthesis in Naegleria fowleri

Class: Amino-acid biosynthesis. Proteins placed by automatic annotation (unreviewed entries).

Other members. Genes: FDP41_004272 (A0A6A5BJ21)
